Organism: Ricinus communis
Source: PlantRegMap
Method: promoter scan with the factor's binding motif, no further support

Genes with the motif in their promoter (81):
30128.t000031 29682.t000015 34146.t000001 30042.t000020 32985.t000001 29822.t000162 59505.t000004 29908.t000008 30128.t000152 29747.t000018 28223.t000002 28662.t000001 29822.t000053 28637.t000001 29848.t000112 28049.t000011 29443.t000005 30155.t000050 29942.t000006 29767.t000001 29929.t000156 30147.t000522 28109.t000001 28662.t000002 28684.t000001
58918.t000001 33092.t000003 35500.t000001 30076.t000158 29848.t000148 34947.t000001 29680.t000055 29678.t000014 28166.t000008 36270.t000002 29206.t000005 30169.t000210 27955.t000002 29848.t000052 30074.t000037 28806.t000007 29854.t000044 30190.t000381 29942.t000005 29841.t000150 30066.t000021 29822.t000026 29742.t000022 30174.t000307 28670.t000004
30078.t000114 29751.t000021 29726.t000158 29986.t000024 29726.t000127 35125.t000001 29742.t000069 29654.t000012 30051.t000011 29851.t000038 29726.t000089 30111.t000006 34947.t000002 29869.t000025 29983.t000163 30125.t000017 29912.t000029 30174.t000283 29647.t000045 29838.t000005 30174.t000009 30146.t000161 29703.t000011 29806.t000050 29790.t000010
29679.t000014 30174.t000194 55077.t000001 29848.t000135 30180.t000061 29734.t000008

Regulon: 30147.t000208 targets
